A KEGG organism pathway
Organism: Polynucleobacter paludilacus (Prokaryotes > Bacteria > Betaproteobacteria > Polynucleobacter)
Projected from a reference pathway through KEGG orthologs, so not all of it need apply to this organism.

Reactions
* Taurine => 5-L-Glutamyl-taurine. (5-L-Glutamyl)-peptide + Taurine <=> Peptide + 5-L-Glutamyl-taurine (R01687, EC 2.3.2.2). Catalysed by gamma-glutamyltranspeptidase / glutathione hydrolase: AOC06_07630.
* L-Alanine <=> Pyruvate. L-Alanine + NAD+ + H2O <=> Pyruvate + Ammonia + NADH + H+ (R00396, EC 1.4.1.1). Catalysed by alanine dehydrogenase: ald (AOC06_02535).

This pathway is Taurine and hypotaurine metabolism - Polynucleobacter paludilacus.
KEGG pathway ppal00430
Class: Metabolism > Metabolism of other amino acids
